Monobactam biosynthesis - Candidatus Arsenophonus lipoptenae
KEGG pathway asy00261
Organism: Candidatus Arsenophonus lipoptenae (Prokaryotes > Bacteria > Enterobacteria > Arsenophonus)
Derived from the reference map by orthology, which does not show that the pathway is active here.
Only part of this genome's gene assignments is listed here.
Class: Metabolism > Biosynthesis of other secondary metabolites

## Reactions
* L-Aspartate => 4-Phospho-L-aspartate. ATP + L-Aspartate <=> ADP + 4-Phospho-L-aspartate (R00480, EC 2.7.2.4). Catalysed by bifunctional aspartokinase / homoserine dehydrogenase 2: metL (AUT07_00327).
* Pyruvate + L-Aspartate 4-semialdehyde => (2S,4S)-4-Hydroxy-2,3,4,5-tetrahydrodipicolinate. L-Aspartate 4-semialdehyde + Pyruvate <=> (2S,4S)-4-Hydroxy-2,3,4,5-tetrahydrodipicolinate + H2O (R10147, EC 4.3.3.7). Catalysed by 4-hydroxy-tetrahydrodipicolinate synthase: dapA (AUT07_00577).
* (2S,4S)-4-Hydroxy-2,3,4,5-tetrahydrodipicolinate => 2,3,4,5-Tetrahydrodipicolinate. 2,3,4,5-Tetrahydrodipicolinate + NAD+ + H2O <=> (2S,4S)-4-Hydroxy-2,3,4,5-tetrahydrodipicolinate + NADH + H+ (R04198, EC 1.17.1.8). Catalysed by 4-hydroxy-tetrahydrodipicolinate reductase: dapB (AUT07_00262).
* (2S,4S)-4-Hydroxy-2,3,4,5-tetrahydrodipicolinate => 2,3,4,5-Tetrahydrodipicolinate. 2,3,4,5-Tetrahydrodipicolinate + NADP+ + H2O <=> (2S,4S)-4-Hydroxy-2,3,4,5-tetrahydrodipicolinate + NADPH + H+ (R04199, EC 1.17.1.8). Catalysed by 4-hydroxy-tetrahydrodipicolinate reductase: dapB.

## Other genes on the map
* asd (AUT07_00353): Aspartate-semialdehyde dehydrogenase [K00133; EC 1.2.1.11]
